UDP-alpha-D-glucuronate biosynthesis in Buttiauxella agrestis ATCC 33320

Class: Nucleotide-sugar biosynthesis. Proteins placed by automatic annotation (unreviewed entries).

Sub-pathway: UDP-alpha-D-glucuronate from UDP-alpha-D-glucose
Step 1 of 1: UDP-glucose 6-dehydrogenase (EC 1.1.1.22). Genes: ugd (GBAG_3965, A0A085FZV5), GBAG_1694 (A0A085GEP3)
  UDP-alpha-D-glucose + 2 NAD(+) + H2O = UDP-alpha-D-glucuronate + 2 NADH + 3 H(+) [RHEA:23596]
